Riboflavin biosynthesis in Leptospira dzoumogneensis

Class: Cofactor biosynthesis. Proteins placed by automatic annotation (unreviewed entries).

Sub-pathway: 2-hydroxy-3-oxobutyl phosphate from D-ribulose 5-phosphate
Step 1 of 1: 3,4-dihydroxy-2-butanone-4-phosphate synthase (EC 4.1.99.12); GTP cyclohydrolase II (EC 3.5.4.25). Genes: ribBA (EHR06_07630, A0A4Z1ALP6)
  D-ribulose 5-phosphate = (2S)-2-hydroxy-3-oxobutyl phosphate + formate + H(+) [RHEA:18457]
  GTP + 4 H2O = 2,5-diamino-6-hydroxy-4-(5-phosphoribosylamino)-pyrimidine + formate + 2 phosphate + 3 H(+) [RHEA:23704]

Sub-pathway: riboflavin from 2-hydroxy-3-oxobutyl phosphate and 5-amino-6-(D-ribitylamino)uracil
Step 1 of 2: 6,7-dimethyl-8-ribityllumazine synthase (EC 2.5.1.78). Genes: ribH (EHR06_18340, A0A4Z1AFJ6)
  (2S)-2-hydroxy-3-oxobutyl phosphate + 5-amino-6-(D-ribitylamino)uracil = 6,7-dimethyl-8-(1-D-ribityl)lumazine + phosphate + 2 H2O + H(+) [RHEA:26152]

Not placed at a step:
Other members. Genes: EHR06_07640 (A0A4Z1AGL0)
